Solute transport > carrier-mediated transport > DMT superfamily > NST-TPT group > nucleotide sugar transporter (CSTLP)
Oryza sativa ssp. japonica, MapMan bin assignment (PLAZA 5.0)

Identifier: 24.2.1.1.7
Parent bin: Solute transport > carrier-mediated transport > DMT superfamily > NST-TPT group

Genes assigned to this bin (2):
- LOC4341175 (CMP-sialic acid transporter 1-like)
- LOC4343687 (CMP-sialic acid transporter 2-like)
